N(7)-methylguanine-tRNA biosynthesis in Sphingomonas jinjuensis

Class: tRNA modification. Proteins placed by automatic annotation (unreviewed entries).

Member: tRNA (guanine(46)-N(7))-methyltransferase (EC 2.1.1.33). Genes: trmB (GGQ80_001135, A0A840FCG3)
  guanosine(46) in tRNA + S-adenosyl-L-methionine = N(7)-methylguanosine(46) in tRNA + S-adenosyl-L-homocysteine [RHEA:42708]
